N-acetylneuraminate degradation in Corynebacterium aquilae DSM 44791

Class: Amino-sugar metabolism. Proteins placed by automatic annotation (unreviewed entries).

Sub-pathway: D-fructose 6-phosphate from N-acetylneuraminate
Step 3 of 5: N-acylglucosamine-6-phosphate 2-epimerase (EC 5.1.3.9). Genes: CAQU_07645 (A0A1L7CGL6)
  an N-acyl-D-glucosamine 6-phosphate = an N-acyl-D-mannosamine 6-phosphate [RHEA:23932]
Step 5 of 5: glucosamine-6-phosphate deaminase (EC 3.5.99.6). Genes: nagB (CAQU_07640, A0A1L7CGT2)
  alpha-D-glucosamine 6-phosphate + H2O = beta-D-fructose 6-phosphate + NH4(+) [RHEA:12172]
